One CAZy family.
Activities in Family: UDP-GalA: RGI α-1,2-galacturonosyltransferase (EC 2.4.1.-);
Mechanism: Retaining (inferred)
3D Structure Status: GT-A (inferred)

Characterized enzymes:
UDP-GalA: RGI α-1,2-galacturonosyltransferase 1 (RGGAT1; MUCI70; AT1G28240), EC 2.4.1.- - Arabidopsis thaliana; GenBank AEE30935.1; UniProt Q9FZ97

Together, these records describe GlycosylTransferase family GT116.